Organism: Kribbella solani. Proteins placed by automatic annotation (unreviewed entries).

Member: diacylglycerol O-acyltransferase (EC 2.3.1.20). Genes: HDA44_001780 (A0A841DL90), HDA44_001188 (A0A841DN61), HDA44_003776 (A0A841DU78), HDA44_005963 (A0A841DVH2)
  an acyl-CoA + a 1,2-diacyl-sn-glycerol = a triacyl-sn-glycerol + CoA [RHEA:10868]

Pathway: triacylglycerol biosynthesis (glycerolipid metabolism) in Kribbella solani.
